AMP biosynthesis via de novo pathway in Natronococcus amylolyticus DSM 10524

Class: Purine metabolism. Proteins placed by automatic annotation (unreviewed entries).

Sub-pathway: AMP from IMP
Step 1 of 2: adenylosuccinate synthase (EC 6.3.4.4). Genes: purA (C491_11248, L9X5L5)
  IMP + L-aspartate + GTP = N(6)-(1,2-dicarboxyethyl)-AMP + GDP + phosphate + 2 H(+) [RHEA:15753]
Step 2 of 2: adenylosuccinate lyase (EC 4.3.2.2). Genes: C491_04210 (L9XFI4)
  N(6)-(1,2-dicarboxyethyl)-AMP = fumarate + AMP [RHEA:16853]
  (2S)-2-[5-amino-1-(5-phospho-beta-D-ribosyl)imidazole-4-carboxamido]succinate = 5-amino-1-(5-phospho-beta-D-ribosyl)imidazole-4-carboxamide + fumarate [RHEA:23920]
